Solute transport > carrier-mediated transport > MFS superfamily > ATP:ADP antiporter (NTT)
Pisum sativum, MapMan bin assignment (PLAZA 5.0)

Identifier: 24.2.2.14
Parent bin: Solute transport > carrier-mediated transport > MFS superfamily

Genes assigned to this bin (2):
- Psat5g300040
- Psat7g254440
